# Cytoskeleton organisation > microtubular network > microtubule Tubulin heterodimer formation > gamma-Tubulin Ring Complex (gamma-TuRC) > component GCP2

Organism: Oryza sativa Kitaake
Source: MapMan bin assignment (PLAZA 5.0)

Genes assigned to this bin (1):
- OsKitaake04g187500

Identifier: 20.1.2.1.2
Parent bin: Cytoskeleton organisation > microtubular network > microtubule Tubulin heterodimer formation > gamma-Tubulin Ring Complex (gamma-TuRC)
